Path2Models BMID000000141771: Galactose metabolism
Organism: Ashbya gossypii (strain ATCC 10895 / CBS 109.51 / FGSC 9923 / NRRL Y-1056)
11 reactions and 9 genes.
The model assigns no subsystems; reactions are grouped by the KEGG pathway of their KEGG reaction, so a group may be only a fragment of its pathway. Arrows are two-way because the pipeline did not curate directions.

- alpha-D-glucose 6-phosphate(2-) <-> alpha-D-glucose 1-phosphate(2-) in the intracellular. alpha-D-Glucose 1-phosphate 1,6-phosphomutase (EC 5.4.2.10, 5.4.2.2, 5.4.2.5, 5.4.2.6, 5.4.2.8), encoded by PGM1 or PRM15.
- H(+) + diphosphate(3-) + UDP-D-glucose(2-) <-> H(+) + UTP (3-) + alpha-D-glucose 1-phosphate(2-) in the intracellular. UTP:alpha-D-glucose-1-phosphate uridylyltransferase (EC 2.7.7.9), encoded by AGOS_AGL082W.
- 2 H(+) + D-tagatose 1,6-bisphosphate + UDP <-> UTP (3-) + D-tagatofuranose 6-phosphate(2-) in the intracellular. UTP:D-Tagatose 6-phosphate 1-phosphotransferase (EC 2.7.1.11), encoded by PFK1 or PFK2.
- H(+) + D-tagatose 1,6-bisphosphate + ADP <-> ATP + D-tagatofuranose 6-phosphate(2-) in the intracellular. ATP:D-tagatose-6-phosphate 1-phosphotransferase (EC 2.7.1.11, 2.7.1.144, 2.7.1.145, 2.7.1.56), encoded by PFK1 or PFK2.
- 2 H(+) + D-tagatose 1,6-bisphosphate + CDP <-> CTP(3-) + D-tagatofuranose 6-phosphate(2-) in the intracellular. CTP:D-Tagatose 6-phosphate 1-phosphotransferase (EC 2.7.1.11), encoded by PFK1 or PFK2.
- 2 H(+) + D-tagatose 1,6-bisphosphate + IDP <-> ITP(3-) + D-tagatofuranose 6-phosphate(2-) in the intracellular. ITP:D-Tagatose 6-phosphate 1-phosphotransferase (EC 2.7.1.11), encoded by PFK1 or PFK2.
- H(+) + alpha-D-glucose 6-phosphate(2-) + ADP <-> ATP + alpha-D-glucose in the intracellular. ATP:alpha-D-glucose 6-phosphotransferase (EC 2.7.1.1, 2.7.1.2), encoded by AGOS_AFR279C or AGOS_AFR716C.
- H2O + alpha-D-glucose 6-phosphate(2-) <-> phosphate + alpha-D-glucose in the intracellular. alpha-D-Glucose 6-phosphate phosphohydrolase (EC 3.1.3.9), encoded by AGOS_AFR279C or AGOS_AFR716C.
- stachyose + H2O <-> beta-D-fructofuranose + manninotriose in the intracellular. Stachyose fructohydrolase (EC 3.2.1.26), encoded by SUC2.
- H2O + raffinose <-> melibiose + beta-D-fructofuranose in the intracellular. Raffinose fructohydrolase (EC 3.2.1.26), encoded by SUC2.
- D-galactonate <-> 2-dehydro-3-deoxy-D-galactonate + H2O in the intracellular. D-Galactonate hydro-lyase (EC 4.2.1.6), encoded by TES1.